A KEGG organism pathway
Organism: Gemmatirosa kalamazoonensis (Prokaryotes > Bacteria > Gemmatimonadota > Gemmatirosa)
Derived from the reference map by orthology, which does not show that the pathway is active here.

Reactions:
Propenoyl-CoA <=> 3-Hydroxypropionyl-CoA. 3-Hydroxypropionyl-CoA <=> Propenoyl-CoA + H2O (R03045, EC 4.2.1.17). Catalysed by 3-hydroxyacyl-CoA dehydrogenase / enoyl-CoA hydratase / 3-hydroxybutyryl-CoA epimerase: J421_4542.
3-Oxopropanoate => Acetyl-CoA. 3-Oxopropanoate + CoA + NAD+ <=> Acetyl-CoA + CO2 + NADH + H+ (R00705, EC 1.2.1.18, 1.2.1.27). Catalysed by malonate-semialdehyde dehydrogenase (acetylating) / methylmalonate-semialdehyde dehydrogenase: J421_3037.
3-Oxopropanoate => Acetyl-CoA. 3-Oxopropanoate + CoA + NADP+ <=> Acetyl-CoA + CO2 + NADPH + H+ (R00706, EC 1.2.1.18). Catalysed by malonate-semialdehyde dehydrogenase (acetylating) / methylmalonate-semialdehyde dehydrogenase: J421_3037.
3-Oxopropanoate <=> beta-Alanine. L-Alanine + 3-Oxopropanoate <=> Pyruvate + beta-Alanine (R00907, EC 2.6.1.18). Catalysed by beta-alanine--pyruvate transaminase: J421_1028.
beta-Alanine => Pantothenate. ATP + (R)-Pantoate + beta-Alanine <=> AMP + Diphosphate + Pantothenate (R02473, EC 6.3.2.1). Catalysed by pantoate--beta-alanine ligase: J421_1895.
3-Ureidopropionate <=> beta-Alanine. 3-Ureidopropionate + H2O <=> beta-Alanine + CO2 + Ammonia (R00905, EC 3.5.1.6). Catalysed by beta-ureidopropionase / N-carbamoyl-L-amino-acid hydrolase: J421_1410.
3-Aminopropanal => beta-Alanine. 3-Aminopropanal + NAD+ + H2O <=> beta-Alanine + NADH + H+ (R00904, EC 1.2.1.3). Catalysed by aldehyde dehydrogenase (NAD+): J421_3024, J421_4056.
Spermidine => 1,3-Diaminopropane + 4-Aminobutyraldehyde. Spermidine + Oxygen + H2O <=> 1,3-Diaminopropane + 4-Aminobutyraldehyde + Hydrogen peroxide (R01914, EC 1.5.99.6). Catalysed by spermidine dehydrogenase: J421_5243, J421_5945.
4-Aminobutyraldehyde => 4-Aminobutanoate. 4-Aminobutyraldehyde + NAD+ + H2O <=> 4-Aminobutanoate + NADH + H+ (R02549, EC 1.2.1.3). Catalysed by aldehyde dehydrogenase (NAD+): J421_3024, J421_4056.
1,3-Diaminopropane => 3-Aminopropanal. 1,3-Diaminopropane + Oxygen + H2O <=> 3-Aminopropanal + Ammonia + Hydrogen peroxide (R03139, EC 1.4.3.21). Catalysed by primary-amine oxidase: J421_1449.

Name of this pathway: beta-Alanine metabolism - Gemmatirosa kalamazoonensis
KEGG pathway gba00410
Class: Metabolism > Metabolism of other amino acids
